A KEGG organism pathway
Organism: Barrientosiimonas endolithica (Prokaryotes > Bacteria > Actinomycetota > Barrientosiimonas)
Genes are placed on KEGG's reference pathway by orthology. The organism may not use every step.

Reaction sequence 1 (genes listed for only part of it)
Step 1: GTP => 2,5-Diamino-6-(5-phospho-D-ribosylamino)pyrimidin-4(3H)-one. GTP + 4 H2O <=> Formate + 2,5-Diamino-6-(5-phospho-D-ribosylamino)pyrimidin-4(3H)-one + 2 Orthophosphate (R00425, EC 3.5.4.25). Catalysed by 3,4-dihydroxy 2-butanone 4-phosphate synthase / GTP cyclohydrolase II: ribBA (GCM100_19140).
Step 2: 2,5-Diamino-6-(5-phospho-D-ribosylamino)pyrimidin-4(3H)-one => 5-Amino-6-(5'-phosphoribosylamino)uracil. 2,5-Diamino-6-(5-phospho-D-ribosylamino)pyrimidin-4(3H)-one + H2O <=> 5-Amino-6-(5'-phosphoribosylamino)uracil + Ammonia (R03459, EC 3.5.4.26). Catalysed by diaminohydroxyphosphoribosylaminopyrimidine deaminase / 5-amino-6-(5-phosphoribosylamino)uracil reductase: GCM100_19180.
Step 3: 5-Amino-6-(5'-phosphoribosylamino)uracil => 5-Amino-6-(5'-phospho-D-ribitylamino)uracil. 5-Amino-6-(5'-phospho-D-ribitylamino)uracil + NADP+ <=> 5-Amino-6-(5'-phosphoribosylamino)uracil + NADPH + H+ (R03458, EC 1.1.1.193). Catalysed by diaminohydroxyphosphoribosylaminopyrimidine deaminase / 5-amino-6-(5-phosphoribosylamino)uracil reductase: GCM100_19180.
Step 4: 5-Amino-6-(5'-phospho-D-ribitylamino)uracil => 5-Amino-6-(1-D-ribitylamino)uracil. Reaction R07280. No gene is listed for this step.
Step 5: New starting compound: D-Ribulose 5-phosphate => L-3,4-Dihydroxybutan-2-one 4-phosphate. D-Ribulose 5-phosphate <=> L-3,4-Dihydroxybutan-2-one 4-phosphate + Formate (R07281, EC 4.1.99.12). Catalysed by 3,4-dihydroxy 2-butanone 4-phosphate synthase / GTP cyclohydrolase II: ribBA.
Step 6: 5-Amino-6-(1-D-ribitylamino)uracil + L-3,4-Dihydroxybutan-2-one 4-phosphate => 6,7-Dimethyl-8-(D-ribityl)lumazine. 5-Amino-6-(1-D-ribitylamino)uracil + L-3,4-Dihydroxybutan-2-one 4-phosphate <=> 6,7-Dimethyl-8-(D-ribityl)lumazine + 2 H2O + Orthophosphate (R04457, EC 2.5.1.78). Catalysed by 6,7-dimethyl-8-ribityllumazine synthase: ribH (GCM100_19130).
Step 7: 6,7-Dimethyl-8-(D-ribityl)lumazine => Riboflavin. 2 6,7-Dimethyl-8-(D-ribityl)lumazine <=> Riboflavin + 5-Amino-6-(1-D-ribitylamino)uracil (R00066, EC 2.5.1.9). Catalysed by riboflavin synthase: GCM100_19170.
Step 8: Riboflavin => FMN. ATP + Riboflavin <=> ADP + FMN (R00549, EC 2.7.1.26). Catalysed by riboflavin kinase / FMN adenylyltransferase: GCM100_22240.
Step 9: FMN => FAD. ATP + FMN <=> Diphosphate + FAD (R00161, EC 2.7.7.2). Catalysed by riboflavin kinase / FMN adenylyltransferase: GCM100_22240.

Further reactions
  FMN => Reduced FMN. Reduced FMN + NADP+ <=> FMN + NADPH + H+ (R05706, EC 1.5.1.38). Catalysed by FMN reductase: GCM100_34610.
  Prenol => Dimethylallyl phosphate. Prenol + ATP <=> Dimethylallyl phosphate + ADP (R12897, EC 2.7.1.-). Catalysed by hydroxyethylthiazole kinase: GCM100_24640.

Name of this pathway: Riboflavin metabolism - Barrientosiimonas endolithica
KEGG pathway bei00740
Class: Metabolism > Metabolism of cofactors and vitamins
